Nucleotides in Desulforegula conservatrix Mb1Pa
Subsystem of EMBL GEMs Desulforegula conservatrix Mb1Pa, a genome-scale metabolic model of Desulforegula conservatrix Mb1Pa. It holds 4 reactions and 2 genes.
The model file names no subsystems; reactions are grouped by the subsystem or pathway that their identifiers have in BiGG, VMH, KEGG or MetaCyc, so a group may be only a fragment of its pathway.

1. Adenylate kinase (d form) (ADKd)
   DAMP + DATP <-> 2 DADP  (cytosol)
   Genes: WP_027358315.1

2. Adenylate kinase (CPK1)
   CMP + CTP <-> 2 CDP  (cytosol)
   Genes: WP_027358315.1

3. Adenylate kinase (CYTK2_1)
   CTP + DCMP <-> CDP + DCDP  (cytosol)
   Genes: WP_027358315.1

4. Sulfate adenylyltransferase (SADT), EC 2.7.7.4
   ATP + H+ + Sulfate -> Adenosine 5'-phosphosulfate + Diphosphate  (cytosol)
   Genes: WP_027358943.1

Genes: WP_027358315.1, WP_027358943.1